ecModel_batch_curated (Yeast-Species-GEMs, ec_Schizosaccharomyces_pombe_GEM): Biosynthesis of secondary metabolites (part 1 of 6)
Organism: Schizosaccharomyces pombe
893 reactions and 231 genes.

1. 2-dehydropantoate 2-reductase (No1)
   2-dehydropantoate + H+ + NADPH + 1.2025e-05 prot_Q9HDU6 → (R)-pantoate + NADP(+)  (cytoplasm)
   Genes: PANE_SCHPO

2. pantothenate synthase (arm)
   (R)-pantoate + ATP + beta-alanine → pmet_r_0843  (cytoplasm)
   Genes: PRH1_SCHPO or PRP16_SCHPO or PRP22_SCHPO or PANC_SCHPO or CDC28_SCHPO or DHX15_SCHPO or YK99_SCHPO

3. pantothenate synthase (No1)
   pmet_r_0843 + 1.2513e-05 prot_Q03319 → (R)-pantothenate + AMP + diphosphate + H+  (cytoplasm)
   Genes: PRH1_SCHPO

4. pantothenate synthase (No2)
   pmet_r_0843 + 1.2513e-05 prot_Q9P774 → (R)-pantothenate + AMP + diphosphate + H+  (cytoplasm)
   Genes: PRP16_SCHPO

5. pantothenate synthase (No3)
   pmet_r_0843 + 1.2513e-05 prot_O42643 → (R)-pantothenate + AMP + diphosphate + H+  (cytoplasm)
   Genes: PRP22_SCHPO

6. pantothenate synthase (No4)
   pmet_r_0843 + 0.0017361 prot_Q09673 → (R)-pantothenate + AMP + diphosphate + H+  (cytoplasm)
   Genes: PANC_SCHPO

7. pantothenate synthase (No5)
   pmet_r_0843 + 1.2513e-05 prot_Q10752 → (R)-pantothenate + AMP + diphosphate + H+  (cytoplasm)
   Genes: CDC28_SCHPO

8. pantothenate synthase (No6)
   pmet_r_0843 + 1.2513e-05 prot_O42945 → (R)-pantothenate + AMP + diphosphate + H+  (cytoplasm)
   Genes: DHX15_SCHPO

9. pantothenate synthase (No7)
   pmet_r_0843 + 1.2513e-05 prot_Q9HE06 → (R)-pantothenate + AMP + diphosphate + H+  (cytoplasm)
   Genes: YK99_SCHPO

10. aldehyde dehydrogenase (acetaldehyde, NADP) (No1)
   acetaldehyde + H2O + NADP(+) + 7.7375e-06 prot_O14293 → acetate + 2 H+ + NADPH  (cytoplasm)
   Genes: YF19_SCHPO

11. acetyl-CoA synthetase (No1)
   acetate + ATP + CoA + 4.1708e-06 prot_P78773 → acetyl-CoA + AMP + diphosphate  (cytoplasm)
   Genes: ACSA_SCHPO

12. 2-isopropylmalate synthase (No1)
   3-methyl-2-oxobutanoate + acetyl-CoA + H2O + 2.0143e-05 prot_O59736 → 2-isopropylmalate + CoA + H+  (cytoplasm)
   Genes: LEU1_SCHPO

13. 2-isopropylmalate hydratase (reversible) (No1)
   2-isopropylmalate + 3.4875e-09 prot_O14289 → 2-isopropylmaleic acid + H2O  (cytoplasm)
   Genes: LEUC_SCHPO

14. 2-isopropylmalate hydratase (No1)
   2-isopropylmaleic acid + H2O + 3.4875e-09 prot_O14289 → 2-isopropylmalate  (cytoplasm)
   Genes: LEUC_SCHPO

15. 3-isopropylmalate dehydratase (reversible) (No1)
   2-isopropylmaleic acid + H2O + 3.4875e-09 prot_O14289 → (2R,3S)-3-isopropylmalate  (cytoplasm)
   Genes: LEUC_SCHPO

16. 3-isopropylmalate dehydratase (No1)
   (2R,3S)-3-isopropylmalate + 3.4875e-09 prot_O14289 → 2-isopropylmaleic acid + H2O  (cytoplasm)
   Genes: LEUC_SCHPO

17. 3-isopropylmalate dehydrogenase (No1)
   (2R,3S)-3-isopropylmalate + NAD + 3.0694e-05 prot_P18869 → (2S)-2-isopropyl-3-oxosuccinate + H+ + NADH  (cytoplasm)
   Genes: LEU3_SCHPO

18. 2-oxo-4-methyl-3-carboxypentanoate decarboxylation (No1)
   (2S)-2-isopropyl-3-oxosuccinate + H+ + 2.2474e-07 prot_O14370 → 4-methyl-2-oxopentanoate + CO2  (cytoplasm)
   Genes: BCA1_SCHPO

19. 4-methyl-2-oxopentanoate decarboxylase (arm)
   4-methyl-2-oxopentanoate + H+ → pmet_r_0072  (cytoplasm)
   Genes: PDC1_SCHPO or PDC4_SCHPO

20. 4-methyl-2-oxopentanoate decarboxylase (No1)
   1.3419e-06 prot_Q09737 + pmet_r_0072 → 3-methylbutanal + CO2  (cytoplasm)
   Genes: PDC1_SCHPO

21. aldehyde dehydrogenase (isoamyl alcohol, NAD) (arm)
   3-methylbutanal + H+ + NADH → pmet_r_0179  (cytoplasm)
   Genes: FADH2_SCHPO or FADH1_SCHPO or ADH_SCHPO

22. aldehyde dehydrogenase (isoamyl alcohol, NAD) (No1)
   2.8993e-08 prot_O74540 + pmet_r_0179 → isoamylol + NAD  (cytoplasm)
   Genes: FADH2_SCHPO

23. aldehyde dehydrogenase (isoamyl alcohol, NAD) (No2)
   2.8993e-08 prot_P78870 + pmet_r_0179 → isoamylol + NAD  (cytoplasm)
   Genes: FADH1_SCHPO

24. aldehyde dehydrogenase (isoamyl alcohol, NAD) (No3)
   1.6876e-07 prot_P00332 + pmet_r_0179 → isoamylol + NAD  (cytoplasm)
   Genes: ADH_SCHPO

25. 4-methyl-2-oxopentanoate decarboxylase (No2)
   1.3419e-06 prot_O42873 + pmet_r_0072 → 3-methylbutanal + CO2  (cytoplasm)
   Genes: PDC4_SCHPO

26. leucine transaminase (reversible) (No1)
   4-methyl-2-oxopentanoate + L-glutamate + 2.584e-07 prot_O14370 → 2-oxoglutarate + L-leucine  (cytoplasm)
   Genes: BCA1_SCHPO

27. aspartate transaminase (arm)
   2-oxoglutarate + L-aspartate → pmet_r_0216  (cytoplasm)
   Genes: AATC_SCHPO or AATM_SCHPO

28. aspartate transaminase (No1)
   pmet_r_0216 + 8.6266e-07 prot_O42652 → L-glutamate + oxaloacetate  (cytoplasm)
   Genes: AATC_SCHPO

29. 2-aminoadipate transaminase (arm)
   2-oxoadipic acid + L-glutamate → pmet_r_0018  (cytoplasm)
   Genes: YDT4_SCHPO or AATR2_SCHPO or AATR3_SCHPO or AATR1_SCHPO

30. 2-aminoadipate transaminase (No1)
   pmet_r_0018 + 1.917e-06 prot_O14209 → 2-oxoglutarate + L-2-aminoadipate  (cytoplasm)
   Genes: YDT4_SCHPO

31. glutamate synthase (NADH2) (No1)
   2-oxoglutarate + H+ + L-glutamine + NADH + 1.0365e-05 prot_Q9C102 → 2 L-glutamate + NAD  (cytoplasm)
   Genes: GLT1_SCHPO

32. glutamyl-tRNA synthetase (No1)
   ATP + L-glutamate + tRNA(Glu) + 7.69468e-05 prot_O13775 → AMP + diphosphate + Glu-tRNA(Glu)  (cytoplasm)
   Genes: SYEC_SCHPO

33. histidinol-phosphate transaminase (No1)
   3-(imidazol-4-yl)-2-oxopropyl dihydrogen phosphate + L-glutamate + 0.0060386 prot_P36605 → 2-oxoglutarate + L-histidinol phosphate  (cytoplasm)
   Genes: HIS8_SCHPO

34. isoleucine transaminase (No1)
   2-oxoglutarate + L-isoleucine + 2.584e-07 prot_O14370 → (S)-3-methyl-2-oxopentanoate + L-glutamate  (cytoplasm)
   Genes: BCA1_SCHPO

35. 3-methyl-2-oxopentanoate decarboxylase (arm)
   (S)-3-methyl-2-oxopentanoate + H+ → pmet_r_0064  (cytoplasm)
   Genes: PDC1_SCHPO or PDC4_SCHPO

36. 3-methyl-2-oxopentanoate decarboxylase (No1)
   1.3419e-06 prot_Q09737 + pmet_r_0064 → 2-methylbutanal + CO2  (cytoplasm)
   Genes: PDC1_SCHPO

37. aldehyde dehydrogenase (2-methylbutanol, NAD) (arm)
   2-methylbutanal + H+ + NADH → pmet_r_0166  (cytoplasm)
   Genes: FADH2_SCHPO or FADH1_SCHPO or ADH_SCHPO

38. aldehyde dehydrogenase (2-methylbutanol, NAD) (No1)
   pmet_r_0166 + 8.9606e-07 prot_O74540 → 2-methylbutanol + NAD  (cytoplasm)
   Genes: FADH2_SCHPO

39. aldehyde dehydrogenase (2-methylbutanol, NAD) (No2)
   pmet_r_0166 + 8.9606e-07 prot_P78870 → 2-methylbutanol + NAD  (cytoplasm)
   Genes: FADH1_SCHPO

40. aldehyde dehydrogenase (2-methylbutanol, NAD) (No3)
   1.6876e-07 prot_P00332 + pmet_r_0166 → 2-methylbutanol + NAD  (cytoplasm)
   Genes: ADH_SCHPO

41. 3-methyl-2-oxopentanoate decarboxylase (No2)
   1.3419e-06 prot_O42873 + pmet_r_0064 → 2-methylbutanal + CO2  (cytoplasm)
   Genes: PDC4_SCHPO

42. isoleucine transaminase (reversible) (No1)
   (S)-3-methyl-2-oxopentanoate + L-glutamate + 2.584e-07 prot_O14370 → 2-oxoglutarate + L-isoleucine  (cytoplasm)
   Genes: BCA1_SCHPO

43. L-erythro-4-hydroxyglutamate:2-oxoglutarate aminotransferase (No1)
   2-oxoglutarate + erythro-4-hydroxy-L-glutamic acid + 8.6266e-07 prot_O42652 → 4-hydroxy-2-oxoglutarate + L-glutamate  (cytoplasm)
   Genes: AATC_SCHPO

44. saccharopine dehydrogenase (NADP, L-glutamate forming) (No1)
   H+ + L-allysine + L-glutamate + NADPH + 8.4748e-07 prot_O59711 → H2O + L-saccharopine + NADP(+)  (cytoplasm)
   Genes: LYS9_SCHPO

45. saccharopine dehydrogenase (NAD, L-lysine forming) (No1)
   H2O + L-saccharopine + NAD + 1.4775e-05 prot_Q09694 → 2-oxoglutarate + H+ + L-lysine + NADH  (cytoplasm)
   Genes: LYS1_SCHPO

46. leucine transaminase (No1)
   2-oxoglutarate + L-leucine + 3.0933e-07 prot_O14370 → 4-methyl-2-oxopentanoate + L-glutamate  (cytoplasm)
   Genes: BCA1_SCHPO

47. tyrosine transaminase (arm)
   3-(4-hydroxyphenyl)pyruvate + L-glutamate → pmet_r_1063  (cytoplasm)
   Genes: AATR2_SCHPO or AATR3_SCHPO or AATR1_SCHPO

48. tyrosine transaminase (No1)
   1.0823e-05 prot_O94570 + pmet_r_1063 → 2-oxoglutarate + L-tyrosine  (cytoplasm)
   Genes: AATR2_SCHPO

49. ornithine transaminase (No1)
   2-oxoglutarate + ornithine + 6.4599e-05 prot_Q9P7L5 → L-glutamate + L-glutamic 5-semialdehyde  (cytoplasm)
   Genes: OAT_SCHPO

50. aspartate transaminase (reversible) (arm)
   L-glutamate + oxaloacetate → pmet_r_0216_REV  (cytoplasm)
   Genes: AATC_SCHPO or AATM_SCHPO

51. aspartate transaminase (reversible) (No1)
   4.8393e-07 prot_O42652 + pmet_r_0216_REV → 2-oxoglutarate + L-aspartate  (cytoplasm)
   Genes: AATC_SCHPO

52. phenylalanine transaminase (arm)
   2-oxoglutarate + L-phenylalanine → pmet_r_0851  (cytoplasm)
   Genes: AATR2_SCHPO or AATR3_SCHPO or AATR1_SCHPO

53. phenylalanine transaminase (No1)
   1.0823e-05 prot_O94570 + pmet_r_0851 → keto-phenylpyruvate + L-glutamate  (cytoplasm)
   Genes: AATR2_SCHPO

54. phenylalanine transaminase (reversible) (arm)
   keto-phenylpyruvate + L-glutamate → pmet_r_0851_REV  (cytoplasm)
   Genes: AATR2_SCHPO or AATR3_SCHPO or AATR1_SCHPO

55. phenylalanine transaminase (reversible) (No1)
   1.0823e-05 prot_O94570 + pmet_r_0851_REV → 2-oxoglutarate + L-phenylalanine  (cytoplasm)
   Genes: AATR2_SCHPO

56. tryptophan transaminase (arm)
   2-oxoglutarate + L-tryptophan → pmet_r_1056  (cytoplasm)
   Genes: AATR2_SCHPO or AATR3_SCHPO or AATR1_SCHPO

57. tryptophan transaminase (No1)
   1.0823e-05 prot_O94570 + pmet_r_1056 → indole-3-pyruvate + L-glutamate  (cytoplasm)
   Genes: AATR2_SCHPO

58. indole-3-pyruvate decarboxylase (arm)
   H+ + indole-3-pyruvate → pmet_r_0567  (cytoplasm)
   Genes: PDC1_SCHPO or PDC4_SCHPO

59. indole-3-pyruvate decarboxylase (No1)
   1.3419e-06 prot_Q09737 + pmet_r_0567 → CO2 + indol-3-ylacetaldehyde  (cytoplasm)
   Genes: PDC1_SCHPO

60. aldehyde dehydrogenase (indole-3-acetaldehyde, NADP) (No1)
   H2O + indol-3-ylacetaldehyde + NADP(+) + 2.2731e-06 prot_O14293 → 2 H+ + indole-3-acetate + NADPH  (cytoplasm)
   Genes: YF19_SCHPO

61. aldehyde dehydrogenase (tryptophol, NAD) (arm)
   H+ + indol-3-ylacetaldehyde + NADH → pmet_r_0186  (cytoplasm)
   Genes: FADH2_SCHPO or FADH1_SCHPO or ADH_SCHPO

62. aldehyde dehydrogenase (tryptophol, NAD) (No1)
   8.9606e-07 prot_O74540 + pmet_r_0186 → NAD + tryptophol  (cytoplasm)
   Genes: FADH2_SCHPO

63. aldehyde dehydrogenase (tryptophol, NAD) (No2)
   8.9606e-07 prot_P78870 + pmet_r_0186 → NAD + tryptophol  (cytoplasm)
   Genes: FADH1_SCHPO

64. aldehyde dehydrogenase (tryptophol, NAD) (No3)
   1.6876e-07 prot_P00332 + pmet_r_0186 → NAD + tryptophol  (cytoplasm)
   Genes: ADH_SCHPO

65. indole-3-pyruvate decarboxylase (No2)
   1.3419e-06 prot_O42873 + pmet_r_0567 → CO2 + indol-3-ylacetaldehyde  (cytoplasm)
   Genes: PDC4_SCHPO

66. valine transaminase (reversible) (No1)
   3-methyl-2-oxobutanoate + L-glutamate + 2.584e-07 prot_O14370 → 2-oxoglutarate + L-valine  (cytoplasm)
   Genes: BCA1_SCHPO

67. valine transaminase (No1)
   2-oxoglutarate + L-valine + 2.2474e-07 prot_O14370 → 3-methyl-2-oxobutanoate + L-glutamate  (cytoplasm)
   Genes: BCA1_SCHPO

68. 3-methyl-2-oxobutanoate decarboxylase (arm)
   3-methyl-2-oxobutanoate + H+ → pmet_r_0062  (cytoplasm)
   Genes: PDC1_SCHPO or PDC4_SCHPO

69. 3-methyl-2-oxobutanoate decarboxylase (No1)
   pmet_r_0062 + 1.3419e-06 prot_Q09737 → CO2 + isobutyraldehyde  (cytoplasm)
   Genes: PDC1_SCHPO

70. aldehyde dehydrogenase (isobutyl alcohol, NAD) (arm)
   H+ + isobutyraldehyde + NADH → pmet_r_0182  (cytoplasm)
   Genes: FADH2_SCHPO or FADH1_SCHPO or ADH_SCHPO

71. aldehyde dehydrogenase (isobutyl alcohol, NAD) (No1)
   8.9606e-07 prot_O74540 + pmet_r_0182 → isobutanol + NAD  (cytoplasm)
   Genes: FADH2_SCHPO

72. aldehyde dehydrogenase (isobutyl alcohol, NAD) (No2)
   8.9606e-07 prot_P78870 + pmet_r_0182 → isobutanol + NAD  (cytoplasm)
   Genes: FADH1_SCHPO

73. aldehyde dehydrogenase (isobutyl alcohol, NAD) (No3)
   1.6876e-07 prot_P00332 + pmet_r_0182 → isobutanol + NAD  (cytoplasm)
   Genes: ADH_SCHPO

74. 3-methyl-2-oxobutanoate decarboxylase (No2)
   pmet_r_0062 + 1.3419e-06 prot_O42873 → CO2 + isobutyraldehyde  (cytoplasm)
   Genes: PDC4_SCHPO

75. 2-aminoadipate transaminase (reversible) (arm)
   2-oxoglutarate + L-2-aminoadipate → pmet_r_0018_REV  (cytoplasm)
   Genes: YDT4_SCHPO or AATR2_SCHPO or AATR3_SCHPO or AATR1_SCHPO

76. 2-aminoadipate transaminase (reversible) (No1)
   4.5612e-05 prot_O14209 + pmet_r_0018_REV → 2-oxoadipic acid + L-glutamate  (cytoplasm)
   Genes: YDT4_SCHPO

77. 2-aminoadipate transaminase (reversible) (No2)
   1.0823e-05 prot_O94570 + pmet_r_0018_REV → 2-oxoadipic acid + L-glutamate  (cytoplasm)
   Genes: AATR2_SCHPO

78. 2-aminoadipate transaminase (reversible) (No3)
   1.0823e-05 prot_Q9Y7S6 + pmet_r_0018_REV → 2-oxoadipic acid + L-glutamate  (cytoplasm)
   Genes: AATR3_SCHPO

79. 2-aminoadipate transaminase (reversible) (No4)
   1.0823e-05 prot_O14192 + pmet_r_0018_REV → 2-oxoadipic acid + L-glutamate  (cytoplasm)
   Genes: AATR1_SCHPO

80. tyrosine transaminase (reversible) (arm)
   2-oxoglutarate + L-tyrosine → pmet_r_1063_REV  (cytoplasm)
   Genes: AATR2_SCHPO or AATR3_SCHPO or AATR1_SCHPO

81. tyrosine transaminase (reversible) (No1)
   1.0823e-05 prot_O94570 + pmet_r_1063_REV → 3-(4-hydroxyphenyl)pyruvate + L-glutamate  (cytoplasm)
   Genes: AATR2_SCHPO

82. tyrosine transaminase (reversible) (No2)
   1.0823e-05 prot_Q9Y7S6 + pmet_r_1063_REV → 3-(4-hydroxyphenyl)pyruvate + L-glutamate  (cytoplasm)
   Genes: AATR3_SCHPO

83. tyrosine transaminase (reversible) (No3)
   1.0823e-05 prot_O14192 + pmet_r_1063_REV → 3-(4-hydroxyphenyl)pyruvate + L-glutamate  (cytoplasm)
   Genes: AATR1_SCHPO

84. tryptophan transaminase (No2)
   1.0823e-05 prot_Q9Y7S6 + pmet_r_1056 → indole-3-pyruvate + L-glutamate  (cytoplasm)
   Genes: AATR3_SCHPO

85. tryptophan transaminase (No3)
   1.0823e-05 prot_O14192 + pmet_r_1056 → indole-3-pyruvate + L-glutamate  (cytoplasm)
   Genes: AATR1_SCHPO

86. phenylalanine transaminase (reversible) (No2)
   1.0823e-05 prot_Q9Y7S6 + pmet_r_0851_REV → 2-oxoglutarate + L-phenylalanine  (cytoplasm)
   Genes: AATR3_SCHPO

87. phenylalanine transaminase (reversible) (No3)
   1.0823e-05 prot_O14192 + pmet_r_0851_REV → 2-oxoglutarate + L-phenylalanine  (cytoplasm)
   Genes: AATR1_SCHPO

88. phenylalanine transaminase (No2)
   1.0823e-05 prot_Q9Y7S6 + pmet_r_0851 → keto-phenylpyruvate + L-glutamate  (cytoplasm)
   Genes: AATR3_SCHPO

89. phenylalanine transaminase (No3)
   1.0823e-05 prot_O14192 + pmet_r_0851 → keto-phenylpyruvate + L-glutamate  (cytoplasm)
   Genes: AATR1_SCHPO

90. argininosuccinate synthase (No1)
   ATP + L-aspartate + L-citrulline + 1.6101e-05 prot_O94354 → (N(omega)-L-arginino)succinic acid + AMP + diphosphate + H+  (cytoplasm)
   Genes: ASSY_SCHPO

91. argininosuccinate lyase (arm)
   (N(omega)-L-arginino)succinic acid → pmet_r_0207  (cytoplasm)
   Genes: SYNC_SCHPO or ARLZ_SCHPO or ARLY_SCHPO

92. argininosuccinate lyase (No1)
   pmet_r_0207 + 0.0011614 prot_O94567 → fumarate + L-arginine  (cytoplasm)
   Genes: SYNC_SCHPO

93. fumarase, cytoplasmic (No1)
   fumarate + H2O + 1.3603e-06 prot_O94552 → (S)-malate  (cytoplasm)
   Genes: FUMH_SCHPO

94. fumarase, cytoplasmic (reversible) (No1)
   (S)-malate + 1.1023e-05 prot_O94552 → fumarate + H2O  (cytoplasm)
   Genes: FUMH_SCHPO

95. adenylosuccinate lyase (reversible) (No1)
   AMP + fumarate + 0.00015964 prot_O60105 → adenylo-succinate  (cytoplasm)
   Genes: PUR8_SCHPO

96. adenylosuccinate lyase (No1)
   adenylo-succinate + 0.00015964 prot_O60105 → AMP + fumarate  (cytoplasm)
   Genes: PUR8_SCHPO

97. argininosuccinate lyase (reversible) (arm)
   fumarate + L-arginine → pmet_r_0207_REV  (cytoplasm)
   Genes: SYNC_SCHPO or ARLZ_SCHPO or ARLY_SCHPO

98. argininosuccinate lyase (reversible) (No1)
   0.0011614 prot_O94567 + pmet_r_0207_REV → (N(omega)-L-arginino)succinic acid  (cytoplasm)
   Genes: SYNC_SCHPO

99. argininosuccinate synthase (reversible) (No1)
   (N(omega)-L-arginino)succinic acid + AMP + diphosphate + H+ + 1.6101e-05 prot_O94354 → ATP + L-aspartate + L-citrulline  (cytoplasm)
   Genes: ASSY_SCHPO

100. asparagine synthase (glutamine-hydrolysing) (No1)
   ATP + H2O + L-aspartate + L-glutamine + 0.0001634 prot_P78753 → AMP + diphosphate + H+ + L-asparagine + L-glutamate  (cytoplasm)
   Genes: ASNS_SCHPO

101. L-asparaginase (arm)
   H2O + L-asparagine → pmet_r_0679  (cytoplasm)
   Genes: ASPG3_SCHPO or ASPG2_SCHPO or ASPG2_SCHPO or ASPG3_SCHPO

102. L-asparaginase (No1)
   pmet_r_0679 + 8.7078e-05 prot_Q8NKC0 → ammonium + L-aspartate  (cytoplasm)
   Genes: ASPG3_SCHPO

103. aspartate kinase (No1)
   ATP + L-aspartate + 1.2237e-06 prot_O60163 → 4-phospho-L-aspartate + ADP  (cytoplasm)
   Genes: AK_SCHPO

104. aspartate-semialdehyde dehydrogenase (No1)
   4-phospho-L-aspartate + H+ + NADPH + 0.0023148 prot_P78780 → L-aspartate 4-semialdehyde + NADP(+) + phosphate  (cytoplasm)
   Genes: DHAS_SCHPO

105. homoserine dehydrogenase (NADH) (No1)
   H+ + L-aspartate 4-semialdehyde + NADH + 1.2302e-05 prot_O94671 → L-homoserine + NAD  (cytoplasm)
   Genes: DHOM_SCHPO

106. homoserine kinase (No1)
   ATP + L-homoserine + 6.8083e-06 prot_O43056 → ADP + H+ + O-phospho-L-homoserine  (cytoplasm)
   Genes: KHSE_SCHPO

107. threonine synthase (No1)
   H2O + O-phospho-L-homoserine + 0.00034722 prot_Q42598 → L-threonine + phosphate  (cytoplasm)
   Genes: THRC_SCHPO

108. threonine aldolase (No1)
   L-threonine + 6.4599e-06 prot_O13940 → acetaldehyde + L-glycine  (cytoplasm)
   Genes: GLY1_SCHPO

109. acetaldehyde condensation (arm)
   2 acetaldehyde → pmet_r_0095  (cytoplasm)
   Genes: PDC1_SCHPO or PDC4_SCHPO

110. acetaldehyde condensation (No1)
   1.3419e-06 prot_Q09737 + pmet_r_0095 → (R)-acetoin  (cytoplasm)
   Genes: PDC1_SCHPO

111. acetaldehyde condensation (No2)
   1.3419e-06 prot_O42873 + pmet_r_0095 → (R)-acetoin  (cytoplasm)
   Genes: PDC4_SCHPO

112. pyruvate decarboxylase (acetoin-forming) (arm)
   acetaldehyde + H+ + pyruvate → pmet_r_0960  (cytoplasm)
   Genes: PDC1_SCHPO or PDC4_SCHPO

113. pyruvate decarboxylase (acetoin-forming) (No1)
   1.3419e-06 prot_Q09737 + pmet_r_0960 → (R)-acetoin + CO2  (cytoplasm)
   Genes: PDC1_SCHPO

114. pyruvate decarboxylase (acetoin-forming) (No2)
   1.3419e-06 prot_O42873 + pmet_r_0960 → (R)-acetoin + CO2  (cytoplasm)
   Genes: PDC4_SCHPO

115. alcohol dehydrogenase, (acetaldehyde to ethanol) (No1)
   acetaldehyde + H+ + NADH + 9.8155e-07 prot_P00332 → ethanol + NAD  (cytoplasm)
   Genes: ADH_SCHPO

116. alcohol dehydrogenase (ethanol to acetaldehyde) (No1)
   ethanol + NAD + 3.1023e-07 prot_P00332 → acetaldehyde + H+ + NADH  (cytoplasm)
   Genes: ADH_SCHPO

117. acetaldehyde dehydrogenase (arm)
   acetaldehyde + H2O + NAD → pmet_r_2116  (cytoplasm)
   Genes: YLX7_SCHPO or YF19_SCHPO

118. acetaldehyde dehydrogenase (No1)
   7.7375e-06 prot_Q9URW9 + pmet_r_2116 → acetate + H+ + NADH  (cytoplasm)
   Genes: YLX7_SCHPO

119. acetaldehyde dehydrogenase (No2)
   7.7375e-06 prot_O14293 + pmet_r_2116 → acetate + H+ + NADH  (cytoplasm)
   Genes: YF19_SCHPO

120. phosphoribosylglycinamidine synthetase (No1)
   5-phosphoribosylamine + ATP + L-glycine + 3.9683e-05 prot_P20772 → 5-phospho-ribosyl-glycineamide + ADP + H+ + phosphate  (cytoplasm)
   Genes: PUR2_SCHPO

121. glycinamide ribotide transformylase (No1)
   10-formyl-THF + 5-phospho-ribosyl-glycineamide + 3.7037e-05 prot_Q9UUK7 → 5'-phosphoribosyl-N-formylglycineamide + H+ + THF  (cytoplasm)
   Genes: PUR3_SCHPO

122. 5'-phosphoribosylformyl glycinamidine synthetase (No1)
   5'-phosphoribosyl-N-formylglycineamide + ATP + H2O + L-glutamine + 0.00078321 prot_O14228 → 5'-phosphoribosyl-N-formylglycineamidine + ADP + H+ + L-glutamate + phosphate  (cytoplasm)
   Genes: PUR4_SCHPO

123. phopshoribosylaminoimidazole synthetase (No1)
   5'-phosphoribosyl-N-formylglycineamidine + ATP + 3.9683e-05 prot_P20772 → 5'-phosphoribosyl-5-aminoimidazole + ADP + 2 H+ + phosphate  (cytoplasm)
   Genes: PUR2_SCHPO

124. phosphoribosylaminoimidazole-carboxylase (No1)
   5'-phosphoribosyl-5-aminoimidazole + ATP + CO2 + H2O + 6.9444e-06 prot_P15567 → ADP + H+ + phosphate + phosphoribosyl-carboxy-aminoimidazole  (cytoplasm)
   Genes: PUR6_SCHPO

125. phosphoribosyl amino imidazolesuccinocarbozamide synthetase (No1)
   ATP + L-aspartate + phosphoribosyl-carboxy-aminoimidazole + 3.5879e-06 prot_Q9UUB4 → 5'-phosphoribosyl-4-(N-succinocarboxamide)-5-aminoimidazole + ADP + H+ + phosphate  (cytoplasm)
   Genes: PUR7_SCHPO

126. adenylosuccinate lyase (AICAR) (No1)
   5'-phosphoribosyl-4-(N-succinocarboxamide)-5-aminoimidazole + 0.00015964 prot_O60105 → AICAR + fumarate  (cytoplasm)
   Genes: PUR8_SCHPO

127. phosphoribosylaminoimidazolecarboxamide formyltransferase (No1)
   10-formyl-THF + AICAR + 3.23e-05 prot_O74928 → phosphoribosyl-formamido-carboxamide + THF  (cytoplasm)
   Genes: PUR9_SCHPO

128. inosine monophosphate cyclohydrolase (No1)
   phosphoribosyl-formamido-carboxamide + 3.23e-05 prot_O74928 → H2O + IMP  (cytoplasm)
   Genes: PUR9_SCHPO

129. IMP dehydrogenase (No1)
   H2O + IMP + NAD + 0.0092593 prot_O14344 → H+ + NADH + xanthosine-5-phosphate  (cytoplasm)
   Genes: IMDH_SCHPO

130. inosine monophosphate cyclohydrolase (reversible) (No1)
   H2O + IMP + 3.23e-05 prot_O74928 → phosphoribosyl-formamido-carboxamide  (cytoplasm)
   Genes: PUR9_SCHPO

131. phosphoribosylaminoimidazolecarboxamide formyltransferase (reversible) (No1)
   phosphoribosyl-formamido-carboxamide + THF + 3.23e-05 prot_O74928 → 10-formyl-THF + AICAR  (cytoplasm)
   Genes: PUR9_SCHPO

132. glycine hydroxymethyltransferase (arm)
   L-serine + THF → pmet_r_0502  (cytoplasm)
   Genes: GLYD_SCHPO or GLYM_SCHPO

133. glycine hydroxymethyltransferase (No1)
   pmet_r_0502 + 1.8519e-05 prot_O13972 → 5,10-methylenetetrahydrofolate + H2O + L-glycine  (cytoplasm)
   Genes: GLYD_SCHPO

134. glycine hydroxymethyltransferase (reversible) (arm)
   5,10-methylenetetrahydrofolate + H2O + L-glycine → pmet_r_0502_REV  (cytoplasm)
   Genes: GLYD_SCHPO or GLYM_SCHPO

135. glycine hydroxymethyltransferase (reversible) (No1)
   1.7581e-05 prot_O13972 + pmet_r_0502_REV → L-serine + THF  (cytoplasm)
   Genes: GLYD_SCHPO

136. tryptophan synthase (indoleglycerol phosphate) (No1)
   1-C-(indol-3-yl)glycerol 3-phosphate + L-serine + 0.012456 prot_O13831 → glyceraldehyde 3-phosphate + H2O + L-tryptophan  (cytoplasm)
   Genes: TRP_SCHPO

137. glyceraldehyde-3-phosphate dehydrogenase (No1)
   glyceraldehyde 3-phosphate + NAD + phosphate + 2.2731e-06 prot_P78958 → 1,3-bisphospho-D-glycerate + H+ + NADH  (cytoplasm)
   Genes: G3P1_SCHPO

138. diphosphoglyceromutase (No1)
   1,3-bisphospho-D-glycerate + 3.3875e-06 prot_P36623 → 2,3-bisphospho-D-glyceric acid + H+  (cytoplasm)
   Genes: PMGY_SCHPO

139. diphosphoglyceromutase (reversible) (No1)
   2,3-bisphospho-D-glyceric acid + H+ + 3.3875e-06 prot_P36623 → 1,3-bisphospho-D-glycerate  (cytoplasm)
   Genes: PMGY_SCHPO

140. phosphoglycerate kinase (No1)
   1,3-bisphospho-D-glycerate + ADP + 2.8842e-07 prot_O60101 → 3-phosphonato-D-glycerate(3-) + ATP  (cytoplasm)
   Genes: PGK_SCHPO

141. phosphoglycerate mutase (arm)
   3-phosphonato-D-glycerate(3-) → pmet_r_0893  (cytoplasm)
   Genes: YFFL_SCHPO or PMGY_SCHPO

142. phosphoglycerate mutase (No1)
   pmet_r_0893 + 2.5253e-05 prot_O94461 → 2-phospho-D-glyceric acid  (cytoplasm)
   Genes: YFFL_SCHPO

143. enolase (arm)
   2-phospho-D-glyceric acid → pmet_r_0366  (cytoplasm)
   Genes: ENO12_SCHPO or ENO11_SCHPO

144. enolase (No1)
   pmet_r_0366 + 1.2077e-06 prot_Q8NKC2 → H2O + phosphoenolpyruvate  (cytoplasm)
   Genes: ENO12_SCHPO

145. 3-deoxy-D-arabino-heptulosonate 7-phosphate synthetase (arm)
   D-erythrose 4-phosphate + H2O + phosphoenolpyruvate → pmet_r_0042  (cytoplasm)
   Genes: AROG_SCHPO or AROF_SCHPO

146. 3-deoxy-D-arabino-heptulosonate 7-phosphate synthetase (No1)
   2.3742e-05 prot_Q9UT09 + pmet_r_0042 → 7-phospho-2-dehydro-3-deoxy-D-arabino-heptonic acid + phosphate  (cytoplasm)
   Genes: AROG_SCHPO

147. 3-dehydroquinate synthase (No1)
   7-phospho-2-dehydro-3-deoxy-D-arabino-heptonic acid + 2.2222e-06 prot_Q9P7R0 → 3-dehydroquinate + phosphate  (cytoplasm)
   Genes: ARO1_SCHPO

148. 3-dehydroquinate dehydratase (No1)
   3-dehydroquinate + 2.2222e-06 prot_Q9P7R0 → 3-dehydroshikimate + H2O  (cytoplasm)
   Genes: ARO1_SCHPO

149. shikimate dehydrogenase (No1)
   3-dehydroshikimate + H+ + NADPH + 2.898e-06 prot_Q9P7R0 → NADP(+) + shikimate  (cytoplasm)
   Genes: ARO1_SCHPO

150. glucose 6-phosphate dehydrogenase (No1)
   D-glucose 6-phosphate + NADP(+) + 4.8648e-07 prot_O00091 → 6-O-phosphono-D-glucono-1,5-lactone + H+ + NADPH  (cytoplasm)
   Genes: G6PD_SCHPO

151. isocitrate dehydrogenase (NADP) (No1)
   isocitrate + NADP(+) + 4.7646e-06 prot_O14254 → 2-oxoglutarate + CO2 + NADPH  (cytoplasm)
   Genes: IDHP_SCHPO

152. phosphogluconate dehydrogenase (No1)
   6-phospho-D-gluconate + NADP(+) + 3.8052e-06 prot_P78812 → CO2 + D-ribulose 5-phosphate + NADPH  (cytoplasm)
   Genes: 6PGD_SCHPO

153. 3,4-dihydroxy-2-butanone-4-phosphate synthase (No1)
   D-ribulose 5-phosphate + 3.9683e-05 prot_O60181 → 2-hydroxy-3-oxobutyl phosphate + formate + H+  (cytoplasm)
   Genes: RIB3_SCHPO

154. riboflavin synthase (No1)
   2-hydroxy-3-oxobutyl phosphate + 5-amino-6-(D-ribitylamino)uracil + 1.4736e-05 prot_Q9UUB1 → 6,7-dimethyl-8-(1-D-ribityl)lumazine + 2 H2O + phosphate  (cytoplasm)
   Genes: RIB4_SCHPO

155. riboflavin synthase (No1)
   2 6,7-dimethyl-8-(1-D-ribityl)lumazine + 0.020576 prot_Q9Y7P0 → 5-amino-6-(D-ribitylamino)uracil + riboflavin  (cytoplasm)
   Genes: RISA_SCHPO

156. riboflavin kinase (No1)
   ATP + riboflavin + 0.0027778 prot_O74866 → ADP + FMN + H+  (cytoplasm)
   Genes: RIFK_SCHPO

157. FMN adenylyltransferase (No1)
   ATP + FMN + H+ + 0.33548 prot_O74841 → diphosphate + FAD  (cytoplasm)
   Genes: FAD1_SCHPO

158. ribose-5-phosphate isomerase (No1)
   D-ribulose 5-phosphate + 0.00013889 prot_Q9UTL3 → ribose-5-phosphate  (cytoplasm)
   Genes: RPIA_SCHPO

159. phosphoribosylpyrophosphate synthetase (arm)
   ATP + ribose-5-phosphate → pmet_r_0916  (cytoplasm)
   Genes: (KPR1_SCHPO and KPR2_SCHPO) or (KPR2_SCHPO and KPR5_SCHPO)

160. phosphoribosylpyrophosphate synthetase (No1)
   pmet_r_0916 + 8.9318e-07 prot_O94413 + 8.9318e-07 prot_P41831 → AMP + H+ + PRPP  (cytoplasm)
   Genes: KPR1_SCHPO and KPR2_SCHPO

161. anthranilate phosphoribosyltransferase (No1)
   anthranilate + PRPP + 9.5785e-05 prot_O60122 → diphosphate + N-(5-phospho-beta-D-ribosyl)anthranilate  (cytoplasm)
   Genes: TRPD_SCHPO

162. ATP phosphoribosyltransferase (No1)
   ATP + PRPP + 0.0064152 prot_P40373 → 5-phosphoribosyl-ATP + diphosphate  (cytoplasm)
   Genes: HIS1_SCHPO

163. phosphoribosyl-ATP pyrophosphatase (arm)
   5-phosphoribosyl-ATP + H2O → pmet_r_0910  (cytoplasm)
   Genes: HISX_SCHPO or HIS2_SCHPO

164. phosphoribosyl-ATP pyrophosphatase (No1)
   7.9365e-06 prot_Q9P777 + pmet_r_0910 → 1-(5-phosphoribosyl)-5'-AMP + diphosphate + H+  (cytoplasm)
   Genes: HISX_SCHPO

165. phosphoribosyl-AMP cyclohydrolase (arm)
   1-(5-phosphoribosyl)-5'-AMP + H2O → pmet_r_0909  (cytoplasm)
   Genes: HISX_SCHPO or HIS2_SCHPO

166. phosphoribosyl-AMP cyclohydrolase (No1)
   7.9365e-06 prot_Q9P777 + pmet_r_0909 → 1-(5-phospho-D-ribosyl)-5-[(5-phospho-D-ribosylamino)methylideneamino]imidazole-4-carboxamide  (cytoplasm)
   Genes: HISX_SCHPO

167. 1-(5-phosphoribosyl)-5-[(5-phosphoribosylamino)methylideneamino)imidazole-4-carboxamide isomerase (No1)
   1-(5-phospho-D-ribosyl)-5-[(5-phospho-D-ribosylamino)methylideneamino]imidazole-4-carboxamide + 8.6806e-06 prot_Q10184 → 5-[(5-phospho-1-deoxy-D-ribulos-1-ylamino)methylideneamino]-1-(5-phospho-D-ribosyl)imidazole-4-carboxamide  (cytoplasm)
   Genes: HIS4_SCHPO

168. Imidazole-glycerol-3-phosphate synthase (No1)
   5-[(5-phospho-1-deoxy-D-ribulos-1-ylamino)methylideneamino]-1-(5-phospho-D-ribosyl)imidazole-4-carboxamide + L-glutamine + 1.2626e-05 prot_O94303 → AICAR + D-erythro-1-(imidazol-4-yl)glycerol 3-phosphate + H+ + L-glutamate  (cytoplasm)
   Genes: HIS5_SCHPO

169. imidazoleglycerol-phosphate dehydratase (No1)
   D-erythro-1-(imidazol-4-yl)glycerol 3-phosphate + 0.00010753 prot_P40374 → 3-(imidazol-4-yl)-2-oxopropyl dihydrogen phosphate + H2O  (cytoplasm)
   Genes: HIS7_SCHPO

170. phosphoribosyl-AMP cyclohydrolase (No2)
   2.8058e-05 prot_O59667 + pmet_r_0909 → 1-(5-phospho-D-ribosyl)-5-[(5-phospho-D-ribosylamino)methylideneamino]imidazole-4-carboxamide  (cytoplasm)
   Genes: HIS2_SCHPO

171. phosphoribosyl-ATP pyrophosphatase (No2)
   2.8058e-05 prot_O59667 + pmet_r_0910 → 1-(5-phosphoribosyl)-5'-AMP + diphosphate + H+  (cytoplasm)
   Genes: HIS2_SCHPO

172. phosphoribosylpyrophosphate amidotransferase (No1)
   H2O + L-glutamine + PRPP + 0.0023148 prot_P41390 → 5-phosphoribosylamine + diphosphate + L-glutamate  (cytoplasm)
   Genes: PUR1_SCHPO

173. phosphoribosylpyrophosphate synthetase (No2)
   pmet_r_0916 + 8.9318e-07 prot_O94413 + 8.9318e-07 prot_P87171 → AMP + H+ + PRPP  (cytoplasm)
   Genes: KPR2_SCHPO and KPR5_SCHPO

174. transketolase 1 (No1)
   D-xylulose 5-phosphate + ribose-5-phosphate + 2.851e-06 prot_Q9URM2 → glyceraldehyde 3-phosphate + sedoheptulose 7-phosphate  (cytoplasm)
   Genes: TKT_SCHPO

175. transaldolase (No1)
   glyceraldehyde 3-phosphate + sedoheptulose 7-phosphate + 1.213e-05 prot_O42700 → D-erythrose 4-phosphate + D-fructose 6-phosphate  (cytoplasm)
   Genes: TAL1_SCHPO

176. transketolase 2 (No1)
   D-erythrose 4-phosphate + D-xylulose 5-phosphate + 2.851e-06 prot_Q9URM2 → D-fructose 6-phosphate + glyceraldehyde 3-phosphate  (cytoplasm)
   Genes: TKT_SCHPO

177. phosphofructokinase (No1)
   ATP + D-fructose 6-phosphate + 7.7809e-07 prot_O42938 → ADP + D-fructose 1,6-bisphosphate + H+  (cytoplasm)
   Genes: PFKA_SCHPO

178. fructose-bisphosphatase (No1)
   D-fructose 1,6-bisphosphate + H2O + 5.6689e-05 prot_P09202 → D-fructose 6-phosphate + phosphate  (cytoplasm)
   Genes: F16P_SCHPO

179. glucose-6-phosphate isomerase (reversible) (No1)
   D-fructose 6-phosphate + 4.2735e-07 prot_P78917 → D-glucose 6-phosphate  (cytoplasm)
   Genes: G6PI_SCHPO

180. glucose-6-phosphate isomerase (No1)
   D-glucose 6-phosphate + 2.7778e-07 prot_P78917 → D-fructose 6-phosphate  (cytoplasm)
   Genes: G6PI_SCHPO

181. mannose-6-phosphate isomerase (reversible) (No1)
   D-fructose 6-phosphate + 1.9701e-06 prot_O43014 → D-mannose 6-phosphate  (cytoplasm)
   Genes: MPI_SCHPO

182. mannose-6-phosphate isomerase (No1)
   D-mannose 6-phosphate + 1.3889e-05 prot_O43014 → D-fructose 6-phosphate  (cytoplasm)
   Genes: MPI_SCHPO

183. transaldolase (reversible) (No1)
   D-erythrose 4-phosphate + D-fructose 6-phosphate + 1.213e-05 prot_O42700 → glyceraldehyde 3-phosphate + sedoheptulose 7-phosphate  (cytoplasm)
   Genes: TAL1_SCHPO

184. fructose-bisphosphate aldolase (reversible) (No1)
   dihydroxyacetone phosphate + glyceraldehyde 3-phosphate + 0.13889 prot_P36580 → D-fructose 1,6-bisphosphate  (cytoplasm)
   Genes: ALF_SCHPO

185. fructose-bisphosphate aldolase (No1)
   D-fructose 1,6-bisphosphate + 4.3066e-06 prot_P36580 → dihydroxyacetone phosphate + glyceraldehyde 3-phosphate  (cytoplasm)
   Genes: ALF_SCHPO

186. glycerol-3-phosphate dehydrogenase (NAD) (arm)
   dihydroxyacetone phosphate + H+ + NADH → pmet_r_0491  (cytoplasm)
   Genes: GPD1_SCHPO or GPD2_SCHPO

187. glycerol-3-phosphate dehydrogenase (NAD) (No1)
   pmet_r_0491 + 7.1225e-07 prot_P21696 → glycerol 3-phosphate + NAD  (cytoplasm)
   Genes: GPD1_SCHPO

188. glycerol-3-phosphate dehydrogenase (NAD) (No2)
   pmet_r_0491 + 7.1225e-07 prot_Q09845 → glycerol 3-phosphate + NAD  (cytoplasm)
   Genes: GPD2_SCHPO

189. triose-phosphate isomerase (No1)
   dihydroxyacetone phosphate + 5.5556e-07 prot_P07669 → glyceraldehyde 3-phosphate  (cytoplasm)
   Genes: TPIS_SCHPO

190. transketolase 1 (reversible) (No1)
   glyceraldehyde 3-phosphate + sedoheptulose 7-phosphate + 2.851e-06 prot_Q9URM2 → D-xylulose 5-phosphate + ribose-5-phosphate  (cytoplasm)
   Genes: TKT_SCHPO

191. ribulose 5-phosphate 3-epimerase (reversible) (No1)
   D-xylulose 5-phosphate + 2.1368e-07 prot_O14105 → D-ribulose 5-phosphate  (cytoplasm)
   Genes: RPE_SCHPO

192. ribulose 5-phosphate 3-epimerase (No1)
   D-ribulose 5-phosphate + 2.1368e-07 prot_O14105 → D-xylulose 5-phosphate  (cytoplasm)
   Genes: RPE_SCHPO

193. phosphopentomutase (reversible) (arm)
   ribose-5-phosphate → pmet_r_0907_REV  (cytoplasm)
   Genes: PGM_SCHPO or PGM3_SCHPO

194. phosphopentomutase (reversible) (No1)
   0.00037538 prot_O74374 + pmet_r_0907_REV → alpha-D-ribose 1-phosphate(2-)  (cytoplasm)
   Genes: PGM_SCHPO

195. phosphopentomutase (arm)
   alpha-D-ribose 1-phosphate(2-) → pmet_r_0907  (cytoplasm)
   Genes: PGM_SCHPO or PGM3_SCHPO

196. phosphopentomutase (No1)
   0.00037538 prot_O74374 + pmet_r_0907 → ribose-5-phosphate  (cytoplasm)
   Genes: PGM_SCHPO

197. ribose-5-phosphate isomerase (reversible) (No1)
   ribose-5-phosphate + 8.0749e-08 prot_Q9UTL3 → D-ribulose 5-phosphate  (cytoplasm)
   Genes: RPIA_SCHPO

198. phosphopentomutase (No2)
   pmet_r_0907 + 1.6057e-06 prot_O74478 → ribose-5-phosphate  (cytoplasm)
   Genes: PGM3_SCHPO

199. guanosine phosphorylase (reversible) (No1)
   alpha-D-ribose 1-phosphate(2-) + guanine + 1.7581e-06 prot_Q9UTG1 → guanosine + phosphate  (cytoplasm)
   Genes: PNPH_SCHPO

200. guanosine phosphorylase (No1)
   guanosine + phosphate + 4.7081e-06 prot_Q9UTG1 → alpha-D-ribose 1-phosphate(2-) + guanine  (cytoplasm)
   Genes: PNPH_SCHPO

201. inosine phosphorylase (reversible) (No1)
   alpha-D-ribose 1-phosphate(2-) + hypoxanthine + 2.1872e-06 prot_Q9UTG1 → inosine + phosphate  (cytoplasm)
   Genes: PNPH_SCHPO

202. inosine phosphorylase (No1)
   inosine + phosphate + 2.3343e-06 prot_Q9UTG1 → alpha-D-ribose 1-phosphate(2-) + hypoxanthine  (cytoplasm)
   Genes: PNPH_SCHPO

203. phosphopentomutase (reversible) (No2)
   1.6057e-06 prot_O74478 + pmet_r_0907_REV → alpha-D-ribose 1-phosphate(2-)  (cytoplasm)
   Genes: PGM3_SCHPO

204. transketolase 2 (reversible) (No1)
   D-fructose 6-phosphate + glyceraldehyde 3-phosphate + 2.851e-06 prot_Q9URM2 → D-erythrose 4-phosphate + D-xylulose 5-phosphate  (cytoplasm)
   Genes: TKT_SCHPO

205. sedoheptulose 1,7-bisphosphate D-glyceraldehyde-3-phosphate-lyase (reversible) (No1)
   D-erythrose 4-phosphate + dihydroxyacetone phosphate + 0.13889 prot_P36580 → sedoheptulose 1,7-bisphosphate  (cytoplasm)
   Genes: ALF_SCHPO

206. sedoheptulose 1,7-bisphosphate D-glyceraldehyde-3-phosphate-lyase (No1)
   sedoheptulose 1,7-bisphosphate + 0.092593 prot_P36580 → D-erythrose 4-phosphate + dihydroxyacetone phosphate  (cytoplasm)
   Genes: ALF_SCHPO

207. D-fructose 1-phosphate D-glyceraldehyde-3-phosphate-lyase (reversible) (No1)
   D-glyceraldehyde + dihydroxyacetone phosphate + 0.13889 prot_P36580 → D-fructose 1-phosphate  (cytoplasm)
   Genes: ALF_SCHPO

208. D-fructose 1-phosphate D-glyceraldehyde-3-phosphate-lyase (No1)
   D-fructose 1-phosphate + 4.5687e-05 prot_P36580 → D-glyceraldehyde + dihydroxyacetone phosphate  (cytoplasm)
   Genes: ALF_SCHPO

209. triose-phosphate isomerase (reversible) (No1)
   glyceraldehyde 3-phosphate + 1.6633e-08 prot_P07669 → dihydroxyacetone phosphate  (cytoplasm)
   Genes: TPIS_SCHPO

210. phosphofructokinase (s7p) (No1)
   ATP + sedoheptulose 7-phosphate + 7.7809e-07 prot_O42938 → ADP + H+ + sedoheptulose 1,7-bisphosphate  (cytoplasm)
   Genes: PFKA_SCHPO